EMBL GEMs Chitinivibrio alkaliphilus ACht1: Cellulose Metabolism
Organism: Chitinivibrio alkaliphilus ACht1
3 reactions and 1 gene.
The model file names no subsystems; reactions are grouped by the subsystem or pathway that their identifiers have in BiGG, VMH, KEGG or MetaCyc, so a group may be only a fragment of its pathway.

1. Celluase
   H2O + Cellulose (n=4 repeating units) → 2 Cellobiose  (cytosol)

2. Cellobiose phosphorylase, EC 2.4.1.20
   Phosphate + Cellobiose ⇌ D-Glucose 1-phosphate + D-Glucose  (cytosol)
   Genes: WP_081698007.1

3. Celluase
   2 H2O + Cellulose (n=6 repeating units) → 3 Cellobiose  (cytosol)